2763061.3 (emmamglass/ProbioticsAndWomensHealth): Terpenoid backbone biosynthesis
Organism: Roseburia lenta
15 reactions and 11 genes.
The model file names no subsystems; reactions are grouped by the subsystem or pathway that their identifiers have in BiGG, VMH, KEGG or MetaCyc, so a group may be only a fragment of its pathway.
Gene identifiers with a prefix, such as pxv:FXF36_11865, appear to be sequence matches in KEGG and can belong to other species.

- 2-C-methyl-D-erythritol4-phosphate + NADP <-> 1-deoxy-D-xylulose5-phosphate + NADPH + H+ in the cytosol. 1-Deoxy-D-xylulose-5-phosphate isomeroreductase (EC 1.1.1.267), encoded by pxv:FXF36_11865 or psim:KR76_10670.
- 2-C-methyl-D-erythritol2-4-cyclodiphosphate + CMP -> 2-phospho-4--cytidine5-diphospho-2-C-methyl-D-erythritol in the cytosol. 2-C-methyl-D-erythritol 2,4-cyclodiphosphate synthase (EC 4.6.1.12), encoded by bfi:CIY_14420.
- 4--cytidine5-diphospho-2-C-methyl-D-erythritol + ATP <-> ADP + H+ + 2-phospho-4--cytidine5-diphospho-2-C-methyl-D-erythritol in the cytosol. Cdp-Me Kinase (EC 2.7.1.148), encoded by bfi:CIY_25170.
- 2 H+ + 2-C-methyl-D-erythritol2-4-cyclodiphosphate + 2 Reducedferredoxin <-> H2O + 1-Hydroxy-2-methyl-2-butenyl 4-diphosphate + 2 Oxidizedferredoxin in the cytosol. (E)-4-hydroxy-3-methylbut-2-en-1-yl-diphosphate:oxidized ferredoxin (EC 1.17.7.1), encoded by rho:RHOM_07195.
- 1-Hydroxy-2-methyl-2-butenyl 4-diphosphate + NADH + H+ -> DMAPP + H2O + NAD in the cytosol. (E)-4-hydroxy-3-methylbut-2-en-1-yl diphosphate reductase (EC 1.17.1.2), encoded by rim:ROI_21950 or piv:NCTC13079_00754.
- Isopentenyldiphosphate + DMAPP -> PPi + H+ + Geranyldiphosphate in the cytosol. (2E,6E)-farnesyl diphosphate synthetase (EC 2.5.1.1), encoded by bfi:CIY_16570.
- Geranyldiphosphate + Isopentenyldiphosphate -> PPi + H+ + Farnesyldiphosphate in the cytosol. (2E,6E)-farnesyl diphosphate synthase (EC 2.5.1.10), encoded by bfi:CIY_16570.
- 4 Isopentenyldiphosphate + Farnesyldiphosphate -> all-trans-Heptaprenyl diphosphate + 4 PPi + 4 H+ in the cytosol. Heppp Synthase (EC 2.5.1.30), encoded by rho:RHOM_08295 or sth:STH903.
- Isopentenyldiphosphate + Farnesyldiphosphate -> Geranylgeranyl diphosphate + PPi + H+ in the cytosol. Trans,Trans-Farnesyl-Diphosphate:Isopentenyl-Diphosphate Farnesyltranstransferase (EC 2.5.1.29), encoded by bfi:CIY_16570.
- Isopentenyldiphosphate <-> DMAPP in the cytosol. Isopentenyl-diphosphate delta3-delta2-isomerase (EC 5.3.3.2), no gene assigned.
- NADPH + H+ + 1-Hydroxy-2-methyl-2-butenyl 4-diphosphate -> H2O + NADP + Isopentenyldiphosphate in the cytosol. (E)-4-hydroxy-3-methylbut-2-en-1-yl diphosphate reductase (EC 1.17.1.2), encoded by rim:ROI_21950 or piv:NCTC13079_00754.
- trans,trans,cis-Geranylgeranyl diphosphate + 7 Isopentenyldiphosphate -> 7 PPi + 7 H+ + Bactoprenyl diphosphate in the cytosol. Di-Trans,Poly-Cis-Decaprenyl-Diphosphate:Isopentenyl-Diphosphate (EC 2.5.1.31), encoded by ere:EUBREC_1769.
- ATP + H+ + 5-phosphomevalonate <-> 5-diphosphomevalonate + ADP in the cytosol. ATP:(R)-5-phosphomevalonate phosphotransferase (EC 2.7.4.2), no gene assigned.
- 5-diphosphomevalonate + ATP -> Isopentenyldiphosphate + ADP + Phosphate + CO2 in the cytosol. Atp:(R)-5-Diphosphomevalonate Carboxy-Lyase (Adding Atp; Isopentenyl-Diphosphate-Forming) (EC 4.1.1.33), no gene assigned.
- 2 NADP + CoA + Mevalonic acid <-> 2 NADPH + 2 H+ + HMG-CoA in the cytosol. (R)-Mevalonate:NADP+ oxidoreductase (CoA acylating) (EC 1.1.1.34), no gene assigned.